# Phytohormone action > salicylic acid > perception and signal transduction > receptor protein (NPR3/4)

Organism: Phyllostachys edulis
Source: MapMan bin assignment (PLAZA 5.0)

Genes assigned to this bin (3):
- PH02Gene00741
- PH02Gene12858
- PH02Gene19390

Identifier: 11.8.2.1
Parent bin: Phytohormone action > salicylic acid > perception and signal transduction
